# Lysine degradation - Tsukamurella paurometabola
KEGG pathway tpr00310
Organism: Tsukamurella paurometabola (Prokaryotes > Bacteria > Actinomycetota > Tsukamurella)
Genes are placed on KEGG's reference pathway by orthology. The organism may not use every step.
Class: Metabolism > Amino acid metabolism

## Lysine degradation, bacteria, L-lysine => glutarate => succinate/acetyl-CoA (module M00957, partly present)
Step 1: L-Lysine => 5-Aminopentanamide. L-Lysine + Oxygen <=> 5-Aminopentanamide + CO2 + H2O (R00449, EC 1.13.12.2). Catalysed by lysine 2-monooxygenase: Tpau_1414.
Step 2: 5-Aminopentanamide => 5-Aminopentanoate. 5-Aminopentanamide + H2O <=> 5-Aminopentanoate + Ammonia (R02273, EC 3.5.1.30). Catalysed by 5-aminopentanamidase: Tpau_1415.
Step 3: 5-Aminopentanoate <=> 5-Oxopentanoate. 5-Aminopentanoate + 2-Oxoglutarate <=> 5-Oxopentanoate + L-Glutamate (R02274, EC 2.6.1.48). Catalysed by 4-aminobutyrate aminotransferase / (S)-3-amino-2-methylpropionate transaminase / 5-aminovalerate transaminase: Tpau_1308.
Step 4: 5-Oxopentanoate <=> Glutarate. 5-Oxopentanoate + NAD+ + H2O <=> Glutarate + NADH + H+ (R02401, EC 1.2.1.20). Catalysed by succinate-semialdehyde dehydrogenase / glutarate-semialdehyde dehydrogenase: Tpau_0115, Tpau_1103, Tpau_1309, Tpau_3337, Tpau_4111.
Step 5: Glutarate + 2-Oxoglutarate => (S)-2-Hydroxyglutarate + Succinate. Reaction R12216. No gene is listed for this step.
Step 6: (S)-2-Hydroxyglutarate => 2-Oxoglutarate. Reaction R12217. No gene is listed for this step.
Step 7: From the product of step 4: Glutarate => Glutaryl-CoA. Reaction R13035. No gene is listed for this step.
Step 8: Glutaryl-CoA => Crotonoyl-CoA. Glutaryl-CoA + Electron-transferring flavoprotein <=> Crotonoyl-CoA + Reduced electron-transferring flavoprotein + CO2 (R02488, EC 1.3.8.6). Catalysed by glutaryl-CoA dehydrogenase: Tpau_1329, Tpau_3043.
Step 9: Crotonoyl-CoA => (S)-3-Hydroxybutanoyl-CoA. (S)-3-Hydroxybutanoyl-CoA <=> Crotonoyl-CoA + H2O (R03026, EC 4.2.1.17). Catalysed by enoyl-CoA hydratase: Tpau_2936; 3-hydroxyacyl-CoA dehydrogenase / enoyl-CoA hydratase / 3-hydroxybutyryl-CoA epimerase: Tpau_0342, Tpau_4183.
Step 10: (S)-3-Hydroxybutanoyl-CoA <=> Acetoacetyl-CoA. (S)-3-Hydroxybutanoyl-CoA + NAD+ <=> Acetoacetyl-CoA + NADH + H+ (R01975, EC 1.1.1.35). Catalysed by 3-hydroxyacyl-CoA dehydrogenase / enoyl-CoA hydratase / 3-hydroxybutyryl-CoA epimerase: Tpau_0342, Tpau_4183.
Step 11: Acetoacetyl-CoA => Acetyl-CoA. 2 Acetyl-CoA <=> CoA + Acetoacetyl-CoA (R00238, EC 2.3.1.9). Catalysed by acetyl-CoA C-acetyltransferase: Tpau_0341, Tpau_0428, Tpau_1265, Tpau_3820, Tpau_4182.

## Further reactions
Enzyme N6-(dihydrolipoyl)lysine => Enzyme N6-(lipoyl)lysine. Enzyme N6-(dihydrolipoyl)lysine + NAD+ <=> Enzyme N6-(lipoyl)lysine + NADH + H+ (R07618, EC 1.8.1.4). Catalysed by dihydrolipoyl dehydrogenase: Tpau_3674.
